Protoporphyrin-IX biosynthesis in Streptomyces longwoodensis

Class: Porphyrin-containing compound metabolism. Proteins placed by automatic annotation (unreviewed entries).

Sub-pathway: 5-aminolevulinate from L-glutamyl-tRNA(Glu)
Step 1 of 2: glutamyl-tRNA reductase (EC 1.2.1.70). Genes: hemA (AQJ30_31295, A0A117QL07)
  (S)-4-amino-5-oxopentanoate + tRNA(Glu) + NADP(+) = L-glutamyl-tRNA(Glu) + NADPH + H(+) [RHEA:12344]
Step 2 of 2: glutamate-1-semialdehyde 2,1-aminomutase (EC 5.4.3.8). Genes: hemL (AQJ30_31135, A0A101QQB0)
  (S)-4-amino-5-oxopentanoate = 5-aminolevulinate [RHEA:14265]

Sub-pathway: coproporphyrinogen-III from 5-aminolevulinate
Step 1 of 4: porphobilinogen synthase (EC 4.2.1.24). Genes: AQJ30_31275 (A0A101QQG5)
  2 5-aminolevulinate = porphobilinogen + 2 H2O + H(+) [RHEA:24064]
Step 4 of 4: uroporphyrinogen decarboxylase (EC 4.1.1.37). Genes: hemE (AQJ30_05570, A0A124HS06)
  uroporphyrinogen III + 4 H(+) = coproporphyrinogen III + 4 CO2 [RHEA:19865]
